One subsystem of KBase model GCF_001185205.1, a genome-scale metabolic model of Devosia sp. H5989: 13 reactions and 21 genes.
The model file names no subsystems; reactions are grouped by the subsystem or pathway that their identifiers have in BiGG, VMH, KEGG or MetaCyc, so a group may be only a fragment of its pathway.

1. 5-Amino-2-oxopentanoate:2-oxoglutarate aminotransferase, EC 2.6.1.9
   2-Oxoglutarate + L-histidinol-phosphate <=> L-Glutamate + imidazole acetol-phosphate  (cytosol)
   Genes: XM25_RS10690 and XM25_RS16790

2. N-Formyl-L-glutamate amidohydrolase, EC 3.5.1.68
   H2O + N-Formyl-L-glutamate <=> L-Glutamate + Formate  (cytosol)
   Genes: XM25_RS14620

3. 1-(5-phospho-D-ribosyl)-ATP:diphosphate phospho-alpha-D-ribosyl-transferase, EC 2.4.2.17
   ATP + PRPP => PPi + H+ + Phosphoribosyl-ATP  (cytosol)
   Genes: XM25_RS00875

4. Phosphoribosyl-ATP pyrophosphohydrolase, EC 3.6.1.31
   H2O + Phosphoribosyl-ATP => PPi + 2 H+ + Phosphoribosyl-AMP  (cytosol)
   Genes: XM25_RS09870 and XM25_RS17675

5. 1-(5-phospho-D-ribosyl)-AMP 1,6-hydrolase, EC 3.5.4.19
   H2O + Phosphoribosyl-AMP <=> phosphoribosylformiminoaicar-phosphate  (cytosol)
   Genes: XM25_RS09870 and XM25_RS17675

6. N-(5'-Phospho-D-ribosylformimino)-5-amino-1- (5''-phospho-D-ribosyl)-4-imidazolecarboxamide ketol-isomerase, EC 5.3.1.16
   H+ + phosphoribosylformiminoaicar-phosphate <=> phosphoribulosylformimino-AICAR-phosphate  (cytosol)
   Genes: XM25_RS17660

7. Imidazole-glycerol-3-phosphate synthase, EC 2.4.2.-, 4.1.3.-, 4.3.2.10
   L-Glutamine + phosphoribulosylformimino-AICAR-phosphate => L-Glutamate + 2 H+ + D-erythro-imidazol-glycerol-phosphate + AICAR  (cytosol)
   Genes: XM25_RS17670 and XM25_RS17655

8. D-erythro-1-(Imidazol-4-yl)glycerol 3-phosphate hydro-lyase, EC 4.2.1.19
   D-erythro-imidazol-glycerol-phosphate => H2O + imidazole acetol-phosphate  (cytosol)
   Genes: XM25_RS17645

9. L-Histidinol-phosphate phosphohydrolase, EC 3.1.3.15
   H2O + L-histidinol-phosphate => Phosphate + L-Histidinol  (cytosol)
   Genes: XM25_RS14625

10. L-Histidinol:NAD+ oxidoreductase, EC 1.1.1.23
   NAD + L-Histidinol <=> NADH + H+ + L-Histidinal  (cytosol)
   Genes: XM25_RS00150

11. L-Histidinal:NAD+ oxidoreductase, EC 1.1.1.23
   H2O + NAD + L-Histidinal => NADH + 2 H+ + L-Histidine  (cytosol)
   Genes: XM25_RS00150

12. Imidazole acetaldehyde:NAD+ oxidoreductase, EC 1.2.1.3
   H2O + NAD + Imidazole acetaldehyde => NADH + 2 H+ + 4-Imidazoleacetate  (cytosol)
   Genes: XM25_RS22150 and XM25_RS18475 and XM25_RS16150 and XM25_RS03520 and XM25_RS03495 and XM25_RS18505 and XM25_RS19205 and XM25_RS22250

13. 4,5-Dihydro-4-oxo-5-imidazolepropanoate hydro-lyase, EC 4.2.1.49
   H+ + 4-Imidazolone-5-propanoate <=> H2O + Urocanate  (cytosol)
   Genes: XM25_RS20520

Genes: XM25_RS10690, XM25_RS16790, XM25_RS00875, XM25_RS14625, XM25_RS00150, XM25_RS14620, XM25_RS09870, XM25_RS17675, XM25_RS17660, XM25_RS17670, XM25_RS17655, XM25_RS22150, XM25_RS18475, XM25_RS16150, XM25_RS03520, XM25_RS03495, XM25_RS18505, XM25_RS19205, XM25_RS22250, XM25_RS20520, XM25_RS17645

Subsystem: Histidine metabolism